Organism: Zea mays
Source: MapMan bin assignment (PLAZA 5.0)

Genes assigned to this bin (1):
- LOC103646293 (pentatricopeptide repeat-containing protein At1g06710, mitochondrial)

MapMan bin: RNA processing > organelle machinery > post-transcriptional gene expression regulation > mitochondrial transcript stability factor (MTSF1)
Identifier: 16.11.5.7
Parent bin: RNA processing > organelle machinery > post-transcriptional gene expression regulation
